A KEGG organism pathway
Organism: Kaistella flava (ex Peng et al. 2021) (Prokaryotes > Bacteria > Bacteroidota > Kaistella)
Projected from a reference pathway through KEGG orthologs, so not all of it need apply to this organism.
Only part of this genome's gene assignments is listed here.

## Reactions
L-Alanine <=> D-Alanine (R00401, EC 5.1.1.1). Catalysed by Alr-MurF fusion protein: Q73A0000_12455.
D-Alanine => D-Alanyl-D-alanine. ATP + 2 D-Alanine <=> ADP + Orthophosphate + D-Alanyl-D-alanine (R01150, EC 6.3.2.4). Catalysed by D-alanine-D-alanine ligase: Q73A0000_14835.
D-Glutamine => D-Glutamate. D-Glutamine + H2O <=> D-Glutamate + Ammonia (R01579, EC 3.5.1.2). Catalysed by glutaminase: Q73A0000_12120.
D-Glutamate => UDP-N-acetylmuramoyl-L-alanyl-D-glutamate. ATP + UDP-N-acetylmuramoyl-L-alanine + D-Glutamate <=> ADP + Orthophosphate + UDP-N-acetylmuramoyl-L-alanyl-D-glutamate (R02783, EC 6.3.2.9). Catalysed by UDP-N-acetylmuramoylalanine--D-glutamate ligase: murD (Q73A0000_12740).
L-Glutamate <=> D-Glutamate (R00260, EC 5.1.1.3). Catalysed by glutamate racemase: Q73A0000_09825.
L-Ornithine <=> D-Ornithine (R00672, EC 5.1.1.12). Catalysed by ornithine racemase: Q73A0000_02015.
LL-2,6-Diaminoheptanedioate <=> meso-2,6-Diaminoheptanedioate (R02735, EC 5.1.1.7). Catalysed by diaminopimelate epimerase: Q73A0000_07775.
meso-2,6-Diaminoheptanedioate => L-Lysine. meso-2,6-Diaminoheptanedioate <=> L-Lysine + CO2 (R00451, EC 4.1.1.20). Catalysed by diaminopimelate decarboxylase: lysA (Q73A0000_13130).

Name of this pathway: D-Amino acid metabolism - Kaistella flava (ex Peng et al. 2021)
KEGG pathway kfa00470
Class: Metabolism > Metabolism of other amino acids
